Organism: Formosa agariphila KMM 3901. Proteins placed by automatic annotation (unreviewed entries).

Member: tRNA-guanosine(34) preQ1 transglycosylase (EC 2.4.2.29). Genes: tgt (BN863_8930, T2KIH5)
  7-aminomethyl-7-carbaguanine + guanosine(34) in tRNA = 7-aminomethyl-7-carbaguanosine(34) in tRNA + guanine [RHEA:24104]
Member: S-adenosylmethionine:tRNA ribosyltransferase-isomerase (EC 2.4.99.17). Genes: queA (BN863_3760, T2KI41)
  7-aminomethyl-7-carbaguanosine(34) in tRNA + S-adenosyl-L-methionine = epoxyqueuosine(34) in tRNA + adenine + L-methionine + 2 H(+) [RHEA:32155]
Member: epoxyqueuosine reductase (EC 1.17.99.6). Genes: queG (BN863_2310, T2KHQ6)
  epoxyqueuosine(34) in tRNA + AH2 = queuosine(34) in tRNA + A + H2O [RHEA:32159]

Pathway: tRNA-queuosine biosynthesis (trna modification) in Formosa agariphila KMM 3901.
